Organism: Eucalyptus grandis
Source: MapMan bin assignment (PLAZA 5.0)

Genes assigned to this bin (1):
- LOC104442267 (anaphase-promoting complex subunit 5)

MapMan bin: Cell cycle organisation > mitosis and meiosis > metaphase to anaphase transition > Anaphase-Promoting Complex/Cyclosome (APC/C)-dependent ubiquitination > APC/C E3 ubiquitin protein ligase complex > platform subcomplex > component APC5
Identifier: 13.3.3.1.1.1.3
Parent bin: Cell cycle organisation > mitosis and meiosis > metaphase to anaphase transition > Anaphase-Promoting Complex/Cyclosome (APC/C)-dependent ubiquitination > APC/C E3 ubiquitin protein ligase complex > platform subcomplex
